(R)-pantothenate biosynthesis in Pseudomonas aeruginosa PAO1

Class: Cofactor biosynthesis. Proteins placed by automatic annotation (unreviewed entries).

Sub-pathway: (R)-pantoate from 3-methyl-2-oxobutanoate
Step 2 of 2: 2-dehydropantoate 2-reductase (EC 1.1.1.169). Genes: PA1752 (Q9I2Y5)
  (R)-pantoate + NADP(+) = 2-dehydropantoate + NADPH + H(+) [RHEA:16233]
